A KEGG organism pathway
Organism: Alkalihalobacillus sp. LMS39 (Prokaryotes > Bacteria > Bacilli > Alkalihalobacillus)
The steps and any description are KEGG's general ones. This genome's genes are matched to them by orthology.

[Interactions and regulation (reference wiring, genes placed by orthology)]
* Key: -> activation, -| inhibition, => induced expression, =| repressed expression, --- binding, -+- dissociation, ..> indirect effect, -/- lost interaction, ... state change.
* MM271_18375 [acrA] --- MM271_05260 [acrB] group (MM271_05260 [acrB], MM271_06945 [acrB], MM271_15100 [acrB], MM271_18380 [acrB])

[Genes]
* cwlD (MM271_00905): N-acetylmuramoyl-L-alanine amidase CwlD [K01448; EC 3.5.1.28]
* MM271_06925: N-acetylmuramoyl-L-alanine amidase [K01448; EC 3.5.1.28]
* MM271_18375: efflux RND transporter periplasmic adaptor subunit [K03585]
* MM271_05260: efflux RND transporter permease subunit [K18138]
* MM271_06945: efflux RND transporter permease subunit [K18138]
* MM271_15100: efflux RND transporter permease subunit [K18138]
* MM271_18380: efflux RND transporter permease subunit [K18138]

The pathway described above: Cationic antimicrobial peptide (CAMP) resistance - Alkalihalobacillus sp. LMS39
KEGG pathway alkl01503
Class: Human Diseases > Drug resistance: antimicrobial

Cationic antimicrobial peptides (CAMPs) play an important role in host defense against microbial infection and are key components of the innate immune response. These are found among all classes of life ranging from prokaryotes to humans. In addition to the natural peptides, thousands of synthetic variants have been produced. CAMPs weaken the integrity of the bacterial inner and outer membranes and subsequently kill bacterial cells. On the other hand, bacteria have developed a number of mechanisms against CAMPs. These resistance mechanisms include decreased affinity to CAMPs by substitution of anionic cell surface constituents with cationic molecules; biosynthesis and crosslinking of cell envelope components; external trapping mechanisms that bind or neutralize the CAMPs by direct secretion of proteins, or the release of CAMPs binding molecules from the host cell surface; membrane efflux pumps; and production of peptidases.
